AGORA2 Bifidobacterium longum ERR2221141: Beta-alanine metabolism
Organism: Bifidobacterium longum ERR2221141
3 reactions and 1 gene.

- 4-Aminobutanal + H2O + NAD+ → 4-Aminobutanoate + 2 H+ + NADH in the cytosol. Aminobutyraldehyde Dehydrogenase (EC 1.2.1.-, 1.2.1.19, 1.2.1.3), encoded by ERR2221141.contigs.RAST.CDS.1890. Rhea 19108; KEGG R02549; MetaNetX MNXR95191.
- 4-Aminobutanal + H2O + NADP+ ⇌ 4-Aminobutanoate + 2 H+ + NADPH in the cytosol. 4-Aminobutyraldehyde:nad[c]+ oxidoreductase (EC 1.2.1.3), encoded by ERR2221141.contigs.RAST.CDS.1890. MetaNetX MNXR14923.
- beta-Aminopropion aldehyde + H2O + NAD+ → beta-alanine + 2 H+ + NADH in the cytosol. Beta-Aminopropion Aldehyde:NAD+ Oxidoreductase, encoded by ERR2221141.contigs.RAST.CDS.1890. MetaNetX MNXR95891.